MapMan bin: Cell cycle organisation > mitosis and meiosis > meiotic recombination > meiotic crossover > class II interference-insensitive crossover pathway > Holliday junction resolvase (GEN1)
Species: Vaccinium macrocarpon
Database: MapMan bin assignment (PLAZA 5.0)
Identifier: 13.3.5.5.2.3
Parent bin: Cell cycle organisation > mitosis and meiosis > meiotic recombination > meiotic crossover > class II interference-insensitive crossover pathway

Genes assigned to this bin (1):
- vmacro20974
